Aromatic amino acid biosynthesis in Peptacetobacter hiranonis DSM 13275

Genome GCF_008151785.1 (Clostridia); 8 of 23 orthologous groups present.

- AroGA, 3-deoxy-D-arabino-heptulosonate 7-phosphate (DAHP) synthase (COG2876; EC 2.5.1.54): KGNDJEFE_RS08395 (WP_148881875.1, 309 aa)
  D-erythrose 4-phosphate + phosphoenolpyruvate + H2O = 7-phospho-2-dehydro-3-deoxy-D-arabino-heptonate + phosphate
- AroB, 3-dehydroquinate synthetase (COG0337; EC 4.2.3.4): KGNDJEFE_RS03960 (WP_006439935.1, 364 aa)
  7-phospho-2-dehydro-3-deoxy-D-arabino-heptonate = 3-dehydroquinate + phosphate
- AroD, 3-dehydroquinate dehydratase (COG0710; EC 4.2.1.10): KGNDJEFE_RS02140 (WP_040410181.1, 253 aa)
  3-dehydroquinate = 3-dehydroshikimate + H2O
- AroE, Shikimate 5-dehydrogenase (COG0169; EC 1.1.1.25): KGNDJEFE_RS02130 (WP_006439022.1, 291 aa), KGNDJEFE_RS04685 (WP_040410415.1, 284 aa)
  shikimate + NADP(+) = 3-dehydroshikimate + NADPH + H(+)
- AroK, Shikimate kinase (COG0703; EC 2.7.1.71): KGNDJEFE_RS01405 (WP_006441042.1, 180 aa)
  shikimate + ATP = 3-phosphoshikimate + ADP + H(+)
- AroA, 5-enolpyruvylshikimate-3-phosphate synthase (COG0128; EC 2.5.1.19): KGNDJEFE_RS06055 (WP_006440403.1, 443 aa)
  3-phosphoshikimate + phosphoenolpyruvate = 5-O-(1-carboxyvinyl)-3-phosphoshikimate + phosphate
- AroC, Chorismate synthase (COG0082; EC 4.2.3.5): KGNDJEFE_RS06050 (WP_006440404.1, 366 aa)
  5-O-(1-carboxyvinyl)-3-phosphoshikimate = chorismate + phosphate
- PheA, Chorismate mutase (COG1605; EC 5.4.99.5): KGNDJEFE_RS06045 (WP_006440405.1, 90 aa)
  chorismate = prephenate
Not found in this genome: AroG1 (COG0722), AroG2 (COG3200), AroQ (COG0757), AroK2 (COG1685), AroH (COG4401), PheA2 (COG0077), TyrA (COG0287), TrpE (COG0147), PabA (COG0512), TrpD (COG0547), TrpF (COG0135), TrpC (COG0134), TrpA (COG0159), TrpB (COG0133), TrpB2 (COG1350)
